A KEGG organism pathway
Organism: Providencia rettgeri (Prokaryotes > Bacteria > Enterobacteria > Providencia)
The steps and any description are KEGG's general ones. This genome's genes are matched to them by orthology.

## Reaction sequence 1
Step 1: 5-Phospho-alpha-D-ribose 1-diphosphate + L-Glutamine => 5-Phosphoribosylamine. 5-Phosphoribosylamine + Diphosphate + L-Glutamate <=> L-Glutamine + 5-Phospho-alpha-D-ribose 1-diphosphate + H2O (R01072, EC 2.4.2.14). Catalysed by amidophosphoribosyltransferase: purF (RB151_026910).
Step 2: 5-Phosphoribosylamine => 5'-Phosphoribosylglycinamide. ATP + 5-Phosphoribosylamine + Glycine <=> ADP + Orthophosphate + 5'-Phosphoribosylglycinamide (R04144, EC 6.3.4.13). Catalysed by phosphoribosylamine---glycine ligase: purD (RB151_004210).
Step 3: 5'-Phosphoribosylglycinamide => 5'-Phosphoribosyl-N-formylglycinamide. 10-Formyltetrahydrofolate + 5'-Phosphoribosylglycinamide <=> Tetrahydrofolate + 5'-Phosphoribosyl-N-formylglycinamide (R04325, EC 2.1.2.2). Catalysed by phosphoribosylglycinamide formyltransferase 1: purN (RB151_024660). Alternatively: Formate + ATP + 5'-Phosphoribosylglycinamide <=> ADP + Orthophosphate + 5'-Phosphoribosyl-N-formylglycinamide (R06974, EC 6.3.1.21). Catalysed by phosphoribosylglycinamide formyltransferase 2: purT (RB151_034480).
Step 4: 5'-Phosphoribosyl-N-formylglycinamide => 2-(Formamido)-N1-(5'-phosphoribosyl)acetamidine. ATP + 5'-Phosphoribosyl-N-formylglycinamide + L-Glutamine + H2O <=> ADP + Orthophosphate + 2-(Formamido)-N1-(5'-phosphoribosyl)acetamidine + L-Glutamate (R04463, EC 6.3.5.3). Catalysed by phosphoribosylformylglycinamidine synthase: purL (RB151_028400).
Step 5: 2-(Formamido)-N1-(5'-phosphoribosyl)acetamidine => Aminoimidazole ribotide. ATP + 2-(Formamido)-N1-(5'-phosphoribosyl)acetamidine <=> ADP + Orthophosphate + Aminoimidazole ribotide (R04208, EC 6.3.3.1). Catalysed by phosphoribosylformylglycinamidine cyclo-ligase: purM (RB151_024650).
Step 6: Aminoimidazole ribotide => 5-Carboxyamino-1-(5-phospho-D-ribosyl)imidazole. ATP + Aminoimidazole ribotide + HCO3- <=> ADP + Orthophosphate + 5-Carboxyamino-1-(5-phospho-D-ribosyl)imidazole (R07404, EC 6.3.4.18). Catalysed by 5-(carboxyamino)imidazole ribonucleotide synthase: purK (RB151_033480).
Step 7: 5-Carboxyamino-1-(5-phospho-D-ribosyl)imidazole <=> 1-(5-Phospho-D-ribosyl)-5-amino-4-imidazolecarboxylate (R07405, EC 5.4.99.18). Catalysed by 5-(carboxyamino)imidazole ribonucleotide mutase: purE (RB151_033470).
Step 8: 1-(5-Phospho-D-ribosyl)-5-amino-4-imidazolecarboxylate <=> 1-(5'-Phosphoribosyl)-5-amino-4-(N-succinocarboxamide)-imidazole. ATP + 1-(5-Phospho-D-ribosyl)-5-amino-4-imidazolecarboxylate + L-Aspartate <=> ADP + Orthophosphate + 1-(5'-Phosphoribosyl)-5-amino-4-(N-succinocarboxamide)-imidazole (R04591, EC 6.3.2.6). Catalysed by phosphoribosylaminoimidazole-succinocarboxamide synthase: purC (RB151_024540).
Step 9: 1-(5'-Phosphoribosyl)-5-amino-4-(N-succinocarboxamide)-imidazole <=> 1-(5'-Phosphoribosyl)-5-amino-4-imidazolecarboxamide. 1-(5'-Phosphoribosyl)-5-amino-4-(N-succinocarboxamide)-imidazole <=> Fumarate + 1-(5'-Phosphoribosyl)-5-amino-4-imidazolecarboxamide (R04559, EC 4.3.2.2). Catalysed by adenylosuccinate lyase: purB_1 (RB151_001750), purB_2 (RB151_025270).
Step 10: 1-(5'-Phosphoribosyl)-5-amino-4-imidazolecarboxamide => 1-(5'-Phosphoribosyl)-5-formamido-4-imidazolecarboxamide. 10-Formyltetrahydrofolate + 1-(5'-Phosphoribosyl)-5-amino-4-imidazolecarboxamide <=> Tetrahydrofolate + 1-(5'-Phosphoribosyl)-5-formamido-4-imidazolecarboxamide (R04560, EC 2.1.2.3). Catalysed by phosphoribosylaminoimidazolecarboxamide formyltransferase / IMP cyclohydrolase: purH (RB151_004220).
Step 11: 1-(5'-Phosphoribosyl)-5-formamido-4-imidazolecarboxamide <=> IMP. IMP + H2O <=> 1-(5'-Phosphoribosyl)-5-formamido-4-imidazolecarboxamide (R01127, EC 3.5.4.10). Catalysed by phosphoribosylaminoimidazolecarboxamide formyltransferase / IMP cyclohydrolase: purH.

## Reaction sequence 2
Step 1: IMP => Xanthosine 5'-phosphate. IMP + NAD+ + H2O <=> Xanthosine 5'-phosphate + NADH + H+ (R01130, EC 1.1.1.205). Catalysed by IMP dehydrogenase: guaB (RB151_024340).
Step 2: Xanthosine 5'-phosphate => GMP. ATP + Xanthosine 5'-phosphate + Ammonia <=> AMP + Diphosphate + GMP (R01230, EC 6.3.5.2). Catalysed by GMP synthase (glutamine-hydrolysing): guaA (RB151_024330). Alternatively: ATP + Xanthosine 5'-phosphate + L-Glutamine + H2O <=> AMP + Diphosphate + GMP + L-Glutamate (R01231, EC 6.3.5.2). Catalysed by GMP synthase (glutamine-hydrolysing): guaA.
Step 3: GMP <=> GDP. ATP + GMP <=> ADP + GDP (R00332, EC 2.7.4.8). Catalysed by guanylate kinase: gmk (RB151_003180).
Step 4: GDP <=> GTP. ATP + GDP <=> ADP + GTP (R00330, EC 2.7.4.6). Catalysed by nucleoside-diphosphate kinase: ndk (RB151_027910).

## Reaction sequence 3
Step 1: IMP => N6-(1,2-Dicarboxyethyl)-AMP. GTP + IMP + L-Aspartate <=> GDP + Orthophosphate + N6-(1,2-Dicarboxyethyl)-AMP (R01135, EC 6.3.4.4). Catalysed by adenylosuccinate synthase: purA (RB151_041570).
Step 2: N6-(1,2-Dicarboxyethyl)-AMP => AMP. N6-(1,2-Dicarboxyethyl)-AMP <=> Fumarate + AMP (R01083, EC 4.3.2.2). Catalysed by adenylosuccinate lyase: purB_1, purB_2.
Step 3: AMP <=> ADP. ATP + AMP <=> 2 ADP (R00127, EC 2.7.4.3). Catalysed by adenylate kinase: adk (RB151_033780).
Step 4: ADP <=> ATP. ATP + NDP <=> ADP + Nucleoside triphosphate (R00331, EC 2.7.4.6). Catalysed by nucleoside-diphosphate kinase: ndk.

## Reaction sequence 4
Step 1: ADP => dADP. dADP + Thioredoxin disulfide + H2O <=> Thioredoxin + ADP (R02017, EC 1.17.4.1). Catalysed by ribonucleoside-diphosphate reductase alpha chain: nrdE (RB151_010460), nrdA (RB151_026430); ribonucleoside-diphosphate reductase beta chain: nrdF2 (RB151_010450), nrdB (RB151_026440).
Step 2: dADP <=> dATP. ATP + dADP <=> ADP + dATP (R01137, EC 2.7.4.6). Catalysed by nucleoside-diphosphate kinase: ndk.
Step 3: New starting compound: GDP => dGDP. dGDP + Thioredoxin disulfide + H2O <=> GDP + Thioredoxin (R02019, EC 1.17.4.1). Catalysed by ribonucleoside-diphosphate reductase alpha chain: nrdE, nrdA; ribonucleoside-diphosphate reductase beta chain: nrdF2, nrdB.
Step 4: dGDP <=> dGTP. ATP + dGDP <=> ADP + dGTP (R01857, EC 2.7.4.6). Catalysed by nucleoside-diphosphate kinase: ndk.
Step 5: New starting compound: CDP => dCDP. dCDP + Thioredoxin disulfide + H2O <=> Thioredoxin + CDP (R02024, EC 1.17.4.1). Catalysed by ribonucleoside-diphosphate reductase alpha chain: nrdE, nrdA; ribonucleoside-diphosphate reductase beta chain: nrdF2, nrdB.
Step 6: dCDP => dCTP. ATP + dCDP <=> ADP + dCTP (R02326, EC 2.7.4.6). Catalysed by nucleoside-diphosphate kinase: ndk.
Step 7: New starting compound: UDP => dUDP. dUDP + Thioredoxin disulfide + H2O <=> Thioredoxin + UDP (R02018, EC 1.17.4.1). Catalysed by ribonucleoside-diphosphate reductase alpha chain: nrdE, nrdA; ribonucleoside-diphosphate reductase beta chain: nrdF2, nrdB.
Step 8: dUDP => dUTP. ATP + dUDP <=> ADP + dUTP (R02331, EC 2.7.4.6). Catalysed by nucleoside-diphosphate kinase: ndk.

## Reaction sequence 5 (genes listed for only part of it)
Step 1: AMP => IMP. Reaction R00181. No gene is listed for this step.
Step 2: IMP => Inosine. IMP + H2O <=> Inosine + Orthophosphate (R01126, EC 3.1.3.5). Catalysed by 5'-nucleotidase: yhcR (RB151_025430); 5'/3'-nucleotidase: surE_1 (RB151_034880), surE_2 (RB151_036770); 5'-nucleotidase / UDP-sugar diphosphatase: yfkN_2 (RB151_033650).
Step 3: From the substrate of step 1: AMP => Adenosine. AMP + H2O <=> Adenosine + Orthophosphate (R00183, EC 3.1.3.5). Catalysed by 5'-nucleotidase: yhcR; 5'/3'-nucleotidase: surE_1, surE_2; 5'-nucleotidase / UDP-sugar diphosphatase: yfkN_2.
Step 4: Adenosine => Inosine. Adenosine + H2O <=> Inosine + Ammonia (R01560, EC 3.5.4.4). Catalysed by adenosine deaminase: add2 (RB151_023020); purine-nucleoside/S-methyl-5'-thioadenosine phosphorylase / adenosine deaminase: yfiH (RB151_010190).
Step 5: Inosine <=> Hypoxanthine. Inosine + Orthophosphate <=> Hypoxanthine + alpha-D-Ribose 1-phosphate (R01863, EC 2.4.2.1). Catalysed by purine-nucleoside phosphorylase: punA (RB151_044490); purine-nucleoside phosphorylase: deoD (RB151_006350); purine-nucleoside/S-methyl-5'-thioadenosine phosphorylase / adenosine deaminase: yfiH.
Step 6: Hypoxanthine => Xanthine. Reaction R01768 or R01769. No gene is listed for this step.
Step 7: Xanthine => Urate. Reaction R02103 or R02107. No gene is listed for this step.

## Reaction sequence 6 (genes listed for only part of it)
Step 1: GMP => Guanosine. GMP + H2O <=> Guanosine + Orthophosphate (R01227, EC 3.1.3.5). Catalysed by 5'-nucleotidase: yhcR; 5'/3'-nucleotidase: surE_1, surE_2; 5'-nucleotidase / UDP-sugar diphosphatase: yfkN_2.
Step 2: Guanosine <=> Guanine. Guanosine + Orthophosphate <=> Guanine + alpha-D-Ribose 1-phosphate (R02147, EC 2.4.2.1). Catalysed by purine-nucleoside phosphorylase: punA; purine-nucleoside phosphorylase: deoD; purine-nucleoside/S-methyl-5'-thioadenosine phosphorylase / adenosine deaminase: yfiH.
Step 3: Guanine => Xanthine. Guanine + H2O <=> Xanthine + Ammonia (R01676, EC 3.5.4.3). Catalysed by guanine deaminase: guaD_1 (RB151_007960).
Step 4: Xanthine => Urate. Reaction R02103 or R02107. No gene is listed for this step.

## Further reactions
Urate => 5-Hydroxyisourate. Urate + NADH + H+ + Oxygen <=> 5-Hydroxyisourate + NAD+ + H2O (R09514, EC 1.14.13.113). Catalysed by FAD-dependent urate hydroxylase: RB151_027490.
5-Hydroxyisourate => 5-Hydroxy-2-oxo-4-ureido-2,5-dihydro-1H-imidazole-5-carboxylate. 5-Hydroxyisourate + H2O <=> 5-Hydroxy-2-oxo-4-ureido-2,5-dihydro-1H-imidazole-5-carboxylate (R06601, EC 3.5.2.17). Catalysed by 5-hydroxyisourate hydrolase: hiuH (RB151_P104548).
D-Ribose 5-phosphate => 5-Phospho-alpha-D-ribose 1-diphosphate. ATP + D-Ribose 5-phosphate <=> AMP + 5-Phospho-alpha-D-ribose 1-diphosphate (R01049, EC 2.7.6.1). Catalysed by ribose-phosphate pyrophosphokinase: prs (RB151_020460).
1-(5'-Phosphoribosyl)-5-amino-4-imidazolecarboxamide <=> 5-Amino-4-imidazolecarboxyamide. 1-(5'-Phosphoribosyl)-5-amino-4-imidazolecarboxamide + Diphosphate <=> 5-Amino-4-imidazolecarboxyamide + 5-Phospho-alpha-D-ribose 1-diphosphate (R04378, EC 2.4.2.7). Catalysed by adenine phosphoribosyltransferase: apt (RB151_033830).
AMP => Adenine. AMP + H2O <=> Adenine + D-Ribose 5-phosphate (R00182, EC 3.2.2.4). Catalysed by AMP nucleosidase: amn (RB151_021890).
Adenine => Hypoxanthine. Adenine + H2O <=> Hypoxanthine + Ammonia (R01244, EC 3.5.4.2). Catalysed by adenine deaminase: ade2 (RB151_034650).
Hypoxanthine => IMP. IMP + Diphosphate <=> Hypoxanthine + 5-Phospho-alpha-D-ribose 1-diphosphate (R01132, EC 2.4.2.8). Catalysed by hypoxanthine phosphoribosyltransferase: hpt (RB151_034270).
Adenine <=> Deoxyadenosine. Deoxyadenosine + Orthophosphate <=> Adenine + 2-Deoxy-D-ribose 1-phosphate (R02557, EC 2.4.2.1). Catalysed by purine-nucleoside phosphorylase: punA; purine-nucleoside phosphorylase: deoD.
dAMP <=> dADP. ATP + dAMP <=> ADP + dADP (R01547, EC 2.7.4.3). Catalysed by adenylate kinase: adk.
dAMP <=> Deoxyadenosine. dAMP + H2O <=> Deoxyadenosine + Orthophosphate (R02088, EC 3.1.3.5, 3.1.3.89). Catalysed by 5'-nucleotidase: yhcR; 5'/3'-nucleotidase: surE_1, surE_2; 5'-deoxynucleotidase: yfbR_2 (RB151_026750); 5'-nucleotidase / UDP-sugar diphosphatase: yfkN_2.
Deoxyadenosine => Deoxyinosine. Deoxyadenosine + H2O <=> Deoxyinosine + Ammonia (R02556, EC 3.5.4.4). Catalysed by adenosine deaminase: add2.
Deoxyinosine <=> Hypoxanthine. Deoxyinosine + Orthophosphate <=> Hypoxanthine + 2-Deoxy-D-ribose 1-phosphate (R02748, EC 2.4.2.1). Catalysed by purine-nucleoside phosphorylase: punA; purine-nucleoside phosphorylase: deoD.
AMP <=> Adenine. AMP + Diphosphate <=> Adenine + 5-Phospho-alpha-D-ribose 1-diphosphate (R00190, EC 2.4.2.7). Catalysed by adenine phosphoribosyltransferase: apt.
Inosine <=> IMP. ATP + Inosine <=> ADP + IMP (R01131, EC 2.7.1.73). Catalysed by inosine kinase: gsk (RB151_033750).
Inosine => Hypoxanthine. Inosine + H2O <=> Hypoxanthine + D-Ribose (R01770, EC 3.2.2.2). Catalysed by inosine/uridine nucleosidase: rihB_1 (RB151_005310), rihB_2 (RB151_006040).
Adenosine <=> Adenine. Adenosine + Orthophosphate <=> Adenine + alpha-D-Ribose 1-phosphate (R01561, EC 2.4.2.1). Catalysed by purine-nucleoside phosphorylase: punA; purine-nucleoside phosphorylase: deoD; purine-nucleoside/S-methyl-5'-thioadenosine phosphorylase / adenosine deaminase: yfiH.
Xanthine => Xanthosine 5'-phosphate. Xanthosine 5'-phosphate + Diphosphate <=> Xanthine + 5-Phospho-alpha-D-ribose 1-diphosphate (R02142, EC 2.4.2.22, 2.4.2.8). Catalysed by hypoxanthine phosphoribosyltransferase: hpt; xanthine phosphoribosyltransferase: gpt (RB151_009870).
Xanthosine 5'-phosphate => Xanthosine. Xanthosine 5'-phosphate + H2O <=> Xanthosine + Orthophosphate (R02719, EC 3.1.3.5). Catalysed by 5'-nucleotidase: yhcR; 5'/3'-nucleotidase: surE_1, surE_2; 5'-nucleotidase / UDP-sugar diphosphatase: yfkN_2.
Xanthosine <=> Xanthine. Xanthosine + Orthophosphate <=> Xanthine + alpha-D-Ribose 1-phosphate (R02297, EC 2.4.2.1). Catalysed by purine-nucleoside phosphorylase: punA; purine-nucleoside phosphorylase: deoD.
Urea => HCO3- + Ammonia. Urea + 2 H2O <=> HCO3- + 2 Ammonia (R13420, EC 3.5.1.5). Catalysed by urease subunit alpha: ureC_1 (RB151_008840), ureC_2 (RB151_036590); urease subunit beta: ureB_1 (RB151_008830), ureB_2 (RB151_036580); urease subunit gamma: ureA_1 (RB151_008820), ureA_2 (RB151_036570).
Carbamoyl phosphate => HCO3- + Ammonia. ATP + Ammonia + HCO3- <=> ADP + Carbamoyl phosphate + H2O (R00150, EC 2.7.2.2). Catalysed by carbamate kinase: arcC2 (RB151_002190).
P1,P4-Bis(5'-adenosyl)tetraphosphate => ADP. P1,P4-Bis(5'-adenosyl)tetraphosphate + H2O <=> 2 ADP (R00125, EC 3.6.1.41). Catalysed by bis(5'-nucleosyl)-tetraphosphatase (symmetrical): apaH (RB151_036000).
ATP => AMP. ATP + H2O <=> AMP + Diphosphate (R00087, EC 3.6.1.9). Catalysed by nucleoside triphosphate diphosphatase: mazG (RB151_033980).
ATP => 3',5'-Cyclic AMP. ATP <=> 3',5'-Cyclic AMP + Diphosphate (R00089, EC 4.6.1.1). Catalysed by adenylate cyclase, class 1: cyaA (RB151_041970); adenylate cyclase, class 2: RB151_025360.
3',5'-Cyclic AMP => AMP. 3',5'-Cyclic AMP + H2O <=> AMP (R00191, EC 3.1.4.53). Catalysed by 3',5'-cyclic-AMP phosphodiesterase: cpdA (RB151_036090).
ATP => dATP. ATP + Formate <=> dATP + CO2 + H2O (R11634, EC 1.1.98.6). Catalysed by ribonucleoside-triphosphate reductase (formate): nrdD (RB151_040810).
GMP <=> Guanosine. ATP + Guanosine <=> ADP + GMP (R01228, EC 2.7.1.73). Catalysed by inosine kinase: gsk.
Guanine => GMP. GMP + Diphosphate <=> Guanine + 5-Phospho-alpha-D-ribose 1-diphosphate (R01229, EC 2.4.2.22, 2.4.2.8). Catalysed by hypoxanthine phosphoribosyltransferase: hpt; xanthine phosphoribosyltransferase: gpt.
dGTP => dGMP. dGTP + H2O <=> dGMP + Diphosphate (R01855, EC 3.6.1.-). Catalysed by XTP/dITP diphosphohydrolase: rdgB (RB151_009530).
dGMP <=> Deoxyguanosine. dGMP + H2O <=> Deoxyguanosine + Orthophosphate (R01968, EC 3.1.3.5, 3.1.3.89). Catalysed by 5'-nucleotidase: yhcR; 5'/3'-nucleotidase: surE_1, surE_2; 5'-deoxynucleotidase: yfbR_2; 5'-nucleotidase / UDP-sugar diphosphatase: yfkN_2.
dGMP <=> dGDP. ATP + dGMP <=> ADP + dGDP (R02090, EC 2.7.4.8). Catalysed by guanylate kinase: gmk.
N6-Succino-2-amino-2'-deoxyadenylate => dZMP. N6-Succino-2-amino-2'-deoxyadenylate <=> dZMP + Fumarate (R12851, EC 4.3.2.2). Catalysed by adenylosuccinate lyase: purB_1, purB_2.
dZMP => dZDP. dZMP + ATP <=> dZDP + ADP (R12852, EC 2.7.4.8). Catalysed by guanylate kinase: gmk.
dZDP => dZTP. dZDP + ATP <=> dZTP + ADP (R12853, EC 2.7.4.6). Catalysed by nucleoside-diphosphate kinase: ndk.
Deoxyguanosine <=> Guanine. Deoxyguanosine + Orthophosphate <=> Guanine + 2-Deoxy-D-ribose 1-phosphate (R01969, EC 2.4.2.1). Catalysed by purine-nucleoside phosphorylase: punA; purine-nucleoside phosphorylase: deoD.
dGTP => Deoxyguanosine. dGTP + H2O <=> Deoxyguanosine + Triphosphate (R01856, EC 3.1.5.1). Catalysed by dGTPase: dgt (RB151_034020).
GTP => GMP. GTP + H2O <=> GMP + Diphosphate (R00426, EC 3.6.1.9). Catalysed by nucleoside triphosphate diphosphatase: mazG.
GTP => Guanosine 3'-diphosphate 5'-triphosphate. ATP + GTP <=> AMP + Guanosine 3'-diphosphate 5'-triphosphate (R00429, EC 2.7.6.5). Catalysed by GTP pyrophosphokinase: relA (RB151_034000); GTP diphosphokinase / guanosine-3',5'-bis(diphosphate) 3'-diphosphatase: spoT (RB151_003160).
Guanosine 3'-diphosphate 5'-triphosphate <=> Guanosine 3',5'-bis(diphosphate). Guanosine 3'-diphosphate 5'-triphosphate + H2O <=> Guanosine 3',5'-bis(diphosphate) + Orthophosphate (R03409, EC 3.6.1.11, 3.6.1.40). Catalysed by exopolyphosphatase / guanosine-5'-triphosphate,3'-diphosphate pyrophosphatase: ppx (RB151_024690), gppA (RB151_042240).
Guanosine 3',5'-bis(diphosphate) <=> GDP. Guanosine 3',5'-bis(diphosphate) + H2O <=> GDP + Diphosphate (R00336, EC 3.1.7.2). Catalysed by GTP diphosphokinase / guanosine-3',5'-bis(diphosphate) 3'-diphosphatase: spoT.
GTP => 3',5'-Cyclic GMP. GTP <=> 3',5'-Cyclic GMP + Diphosphate (R00434, EC 4.6.1.1). Catalysed by adenylate cyclase, class 1: cyaA; adenylate cyclase, class 2: RB151_025360.
GTP => dGTP. GTP + Formate <=> dGTP + CO2 + H2O (R11633, EC 1.1.98.6). Catalysed by ribonucleoside-triphosphate reductase (formate): nrdD.
ITP => IDP. ITP + H2O <=> IDP + Orthophosphate (R00719, EC 3.6.1.73). Catalysed by inosine/xanthosine triphosphatase: yjjX (RB151_006520).
IDP <=> ITP. ATP + IDP <=> ADP + ITP (R00722, EC 2.7.4.6). Catalysed by nucleoside-diphosphate kinase: ndk.
ITP => IMP. ITP + H2O <=> IMP + Diphosphate (R00720, EC 3.6.1.66). Catalysed by XTP/dITP diphosphohydrolase: rdgB; nucleoside triphosphate diphosphatase: mazG.
ADP-ribose => D-Ribose 5-phosphate. ADP-ribose + H2O <=> AMP + D-Ribose 5-phosphate (R01054, EC 3.6.1.13, 3.6.1.-). Catalysed by ADP-ribose diphosphatase: nudF (RB151_036100); ADP compounds hydrolase: nudE (RB151_000800).
alpha-D-Ribose 1-phosphate <=> D-Ribose 5-phosphate (R01057, EC 5.4.2.2, 5.4.2.7). Catalysed by phosphoglucomutase: pgm (RB151_013130); phosphopentomutase: deoB (RB151_006340).
XTP => Xanthosine 5'-phosphate. XTP + H2O <=> Xanthosine 5'-phosphate + Diphosphate (R02720, EC 3.6.1.66). Catalysed by XTP/dITP diphosphohydrolase: rdgB.
dIDP <=> dITP. ATP + dIDP <=> ADP + dITP (R03530, EC 2.7.4.6). Catalysed by nucleoside-diphosphate kinase: ndk.
dITP => 2'-Deoxyinosine 5'-phosphate. dITP + H2O <=> 2'-Deoxyinosine 5'-phosphate + Diphosphate (R03531, EC 3.6.1.66). Catalysed by XTP/dITP diphosphohydrolase: rdgB.
2',3'-Cyclic AMP => 3'-AMP. 2',3'-Cyclic AMP + H2O <=> 3'-AMP (R03537, EC 3.1.4.16). Catalysed by 2',3'-cyclic-nucleotide 2'-phosphodiesterase / 3'-nucleotidase: cpdB (RB151_006990), yfkN_1 (RB151_009600).
3'-AMP => Adenosine. 3'-AMP + H2O <=> Adenosine + Orthophosphate (R01562, EC 3.1.3.6). Catalysed by 2',3'-cyclic-nucleotide 2'-phosphodiesterase / 3'-nucleotidase: cpdB, yfkN_1; 5'/3'-nucleotidase: surE_1, surE_2.
2',3'-Cyclic GMP => Guanosine 3'-phosphate. 2',3'-Cyclic GMP + H2O <=> Guanosine 3'-phosphate (R05135, EC 3.1.4.16). Catalysed by 2',3'-cyclic-nucleotide 2'-phosphodiesterase / 3'-nucleotidase: cpdB, yfkN_1.
Guanosine 3'-phosphate => Guanosine. Guanosine 3'-phosphate + H2O <=> Guanosine + Orthophosphate (R02148, EC 3.1.3.6). Catalysed by 2',3'-cyclic-nucleotide 2'-phosphodiesterase / 3'-nucleotidase: cpdB, yfkN_1; 5'/3'-nucleotidase: surE_1, surE_2.
Sulfate => Adenylyl sulfate. ATP + Sulfate <=> Diphosphate + Adenylyl sulfate (R00529, EC 2.7.7.4). Catalysed by sulfate adenylyltransferase subunit 1: cysN (RB151_034940); sulfate adenylyltransferase subunit 2: cysD (RB151_034950).
Adenylyl sulfate => 3'-Phosphoadenylyl sulfate. ATP + Adenylyl sulfate <=> ADP + 3'-Phosphoadenylyl sulfate (R00509, EC 2.7.1.25). Catalysed by adenylylsulfate kinase: cysC (RB151_034930).

## Compounds on the reference map, across all species
ATP; ADP; CO2; Ammonia; AMP; GDP; Glycine; DNA; GTP; RNA; Glyoxylate; 3'-Phosphoadenylyl sulfate; Adenosine 3',5'-bisphosphate; Sulfate; L-Glutamine; ITP; Urea; IDP; D-Ribose 5-phosphate; 5-Phospho-alpha-D-ribose 1-diphosphate; IMP; dATP; GMP; Adenine; Carbamoyl phosphate; dADP; Oxalate; Adenosine; Adenylyl sulfate; Guanine; Hypoxanthine; dGTP; HCO3-; Inosine; ADP-ribose; Deoxyguanosine; dAMP; dGDP; dGMP; Urate; Xanthine; Guanosine; Allantoate; Deoxyadenosine; 3',5'-Cyclic AMP; (S)-Ureidoglycolate; alpha-D-Ribose 1-phosphate; Xanthosine 5'-phosphate; XTP; Oxalureate; 3',5'-Cyclic GMP; Guanosine 3',5'-bis(diphosphate); P1,P4-Bis(5'-adenosyl)tetraphosphate; P1,P4-Bis(5'-guanosyl) tetraphosphate; dIDP; dITP; 3'-AMP; Oxamate; Xanthosine; (S)-Ureidoglycine; (R)(-)-Allantoin; (S)-Allantoin; 2',3'-Cyclic AMP; N-Formiminoglycine; 5-Phosphoribosylamine; Aminoimidazole ribotide; Adenosine tetraphosphate; Inosine 5'-tetraphosphate; N6-(1,2-Dicarboxyethyl)-AMP; 5'-Phosphoribosylglycinamide; 5-Amino-4-imidazolecarboxyamide; 5'-Phosphoribosyl-N-formylglycinamide; P1,P4-Bis(5'-xanthosyl) tetraphosphate; Guanosine 3'-diphosphate 5'-triphosphate; 2-(Formamido)-N1-(5'-phosphoribosyl)acetamidine; 1-(5'-Phosphoribosyl)-5-amino-4-imidazolecarboxamide; 1-(5'-Phosphoribosyl)-5-formamido-4-imidazolecarboxamide; 1-(5-Phospho-D-ribosyl)-5-amino-4-imidazolecarboxylate; 1-(5'-Phosphoribosyl)-5-amino-4-(N-succinocarboxamide)-imidazole; 5-Aminoimidazole; Deoxyinosine; Urate-3-ribonucleoside; 5-Ureido-4-imidazole carboxylate; 5-Amino-4-imidazole carboxylate; Acetyl adenylate; Guanosine 3'-phosphate; 2',3'-Cyclic GMP; Imidazolone; 2'-Deoxyinosine 5'-phosphate; P1,P3-Bis(5'-adenosyl) triphosphate; 5'-Benzoylphosphoadenosine; 5'-Butyrylphosphoinosine; 5-Hydroxyisourate; 5-Hydroxy-2-oxo-4-ureido-2,5-dihydro-1H-imidazole-5-carboxylate; 5-Carboxyamino-1-(5-phospho-D-ribosyl)imidazole; N6-Succino-2-amino-2'-deoxyadenylate; dZMP; dZDP; dZTP; 8-Hydroxyadenine; 2,8-Dihydroxyadenine

This pathway is Purine metabolism - Providencia rettgeri.
KEGG pathway prg00230
Class: Metabolism > Nucleotide metabolism

## Modules complete in this genome
De novo purine biosynthesis, PRPP + glutamine => IMP (M00048)
Adenine ribonucleotide biosynthesis, IMP => ADP,ATP (M00049)
Guanine ribonucleotide biosynthesis, IMP => GDP,GTP (M00050)
Deoxyribonucleotide biosynthesis, ADP/GDP/CDP/UDP => dATP/dGTP/dCTP/dUTP (M00053)
PRPP biosynthesis, ribose-5P => PRPP (M00005)

## Related pathways
Pentose phosphate pathway; Arginine biosynthesis; Alanine, aspartate and glutamate metabolism; Glycine, serine and threonine metabolism; Histidine metabolism; Glyoxylate and dicarboxylate metabolism; Thiamine metabolism; Riboflavin metabolism; Folate biosynthesis
